N-acetylneuraminate metabolism in Loxia curvirostra

Class: Amino-sugar metabolism. Proteins placed by automatic annotation (unreviewed entries).

Member: N-acylneuraminate cytidylyltransferase (EC 2.7.7.43). Genes: Cmas (LOXCUR_R05935, A0A7K7IPX7)
  an N-acylneuraminate + CTP = a CMP-N-acyl-beta-neuraminate + diphosphate [RHEA:11344]
